Lipid IV(A) biosynthesis in Chelatococcus asaccharovorans

Class: Glycolipid biosynthesis. Proteins placed by automatic annotation (unreviewed entries).

Sub-pathway: lipid IV(A) from (3R)-3-hydroxytetradecanoyl-[acyl-carrier-protein] and UDP-N-acetyl-alpha-D-glucosamine
Step 1 of 6: acyl-[acyl-carrier-protein]--UDP-N-acetylglucosamine O-acyltransferase (EC 2.3.1.129). Genes: lpxA (C7450_103296, A0A2V3UCB9)
  a (3R)-hydroxyacyl-[ACP] + UDP-N-acetyl-alpha-D-glucosamine = a UDP-3-O-[(3R)-3-hydroxyacyl]-N-acetyl-alpha-D-glucosamine + holo-[ACP] [RHEA:67812]
Step 2 of 6: UDP-3-O-acyl-N-acetylglucosamine deacetylase (EC 3.5.1.108). Genes: lpxC (C7450_109233, A0A2V3U1C3)
  a UDP-3-O-[(3R)-3-hydroxyacyl]-N-acetyl-alpha-D-glucosamine + H2O = a UDP-3-O-[(3R)-3-hydroxyacyl]-alpha-D-glucosamine + acetate [RHEA:67816]
Step 6 of 6: tetraacyldisaccharide 4'-kinase (EC 2.7.1.130). Genes: lpxK (C7450_108280, A0A2V3U4C3)
  a lipid A disaccharide + ATP = a lipid IVA + ADP + H(+) [RHEA:67840]
